A KEGG organism pathway
Organism: Chryseobacterium capnotolerans (Prokaryotes > Bacteria > Bacteroidota > Chryseobacterium)
Genes are placed on KEGG's reference pathway by orthology. The organism may not use every step.

Reactions:
- 3-Hydroxy-3-(4-methylpent-3-en-1-yl)glutaryl-CoA => 7-Methyl-3-oxo-6-octenoyl-CoA. 3-Hydroxy-3-(4-methylpent-3-en-1-yl)glutaryl-CoA <=> 7-Methyl-3-oxo-6-octenoyl-CoA + Acetate (R08090, EC 4.1.3.4). Catalysed by hydroxymethylglutaryl-CoA lyase: H5J24_22240.
- 7-Methyl-3-oxo-6-octenoyl-CoA => 5-Methylhex-4-enoyl-CoA. 7-Methyl-3-oxo-6-octenoyl-CoA + CoA <=> 5-Methylhex-4-enoyl-CoA + Acetyl-CoA (R08091, EC 2.3.1.16). Catalysed by acetyl-CoA acyltransferase: H5J24_10825.
- 3-Hydroxy-5-methylhex-4-enoyl-CoA => 5-Methyl-3-oxo-4-hexenoyl-CoA. 3-Hydroxy-5-methylhex-4-enoyl-CoA + NAD+ <=> 5-Methyl-3-oxo-4-hexenoyl-CoA + NADH + H+ (R08094, EC 1.1.1.35). Catalysed by 3-hydroxyacyl-CoA dehydrogenase: H5J24_04465.
- 5-Methyl-3-oxo-4-hexenoyl-CoA => 3-Methylcrotonyl-CoA. 5-Methyl-3-oxo-4-hexenoyl-CoA + CoA <=> 3-Methylcrotonyl-CoA + Acetyl-CoA (R08095, EC 2.3.1.16). Catalysed by acetyl-CoA acyltransferase: H5J24_10825.

Name of this pathway: Pinene, camphor and geraniol degradation - Chryseobacterium capnotolerans
KEGG pathway ccao00907
Class: Metabolism > Metabolism of terpenoids and polyketides
